Glutamate metabolism in Bacteroides salanitronis DSM 18170
Subsystem of AGORA2 Bacteroides salanitronis DSM 18170, a genome-scale metabolic model of Bacteroides salanitronis DSM 18170, version 2.01. It holds 6 reactions and 10 genes.

- D-Glutamate <-> L-glutamate in the cytosol. glutamate racemase (EC 5.1.1.3), encoded by BACSA_RS10460. MetaNetX MNXR31606.
- ATP + L-glutamate + Ammonium -> ADP + L-glutamine + proton + hydrogenphosphate in the cytosol. Glutamine Synthetase (EC 6.3.1.2), encoded by BACSA_RS03470 or BACSA_RS06655. Rhea 16172; KEGG R00253; MetaNetX MNXR100024.
- L-glutamine + Water -> L-glutamate + Ammonium in the cytosol. glutaminase (EC 1.4.1.13, 1.4.7.1, 3.5.1.2, 3.5.1.38, 4.3.3.6, 6.3.4.2, 6.3.5.2, 6.3.5.4, 6.3.5.5), encoded by BACSA_RS04850. Rhea 15892; KEGG R00256; MetaNetX MNXR100030.
- L-glutamate + Water + Nicotinamide adenine dinucleotide -> 2-Oxoglutarate + proton + Nicotinamide adenine dinucleotide - reduced + Ammonium in the cytosol. glutamate dehydrogenase (NAD) (EC 1.4.1.4), encoded by BACSA_RS08080 or BACSA_RS08225. MetaNetX MNXR82979.
- L-glutamate + Water + Nicotinamide adenine dinucleotide phosphate <-> 2-Oxoglutarate + proton + Nicotinamide adenine dinucleotide phosphate - reduced + Ammonium in the cytosol. glutamate dehydrogenase (NADP) (EC 1.4.1.4), encoded by BACSA_RS08225. MetaNetX MNXR82980.
- 2 L-glutamate + Nicotinamide adenine dinucleotide phosphate <-> 2-Oxoglutarate + L-glutamine + proton + Nicotinamide adenine dinucleotide phosphate - reduced in the cytosol. L-Glutamate:NADP+ oxidoreductase (transaminating) (EC 1.4.1.13), encoded by (BACSA_RS09060 or BACSA_RS13600 or BACSA_RS00700) and BACSA_RS13605. MetaNetX MNXR31609.

Genes: BACSA_RS03470, BACSA_RS06655, BACSA_RS08080, BACSA_RS08225, BACSA_RS04850, BACSA_RS09060, BACSA_RS13600, BACSA_RS00700, BACSA_RS13605, BACSA_RS10460